7,8-dihydroneopterin triphosphate biosynthesis in Euroglyphus maynei

Class: Cofactor biosynthesis. Proteins placed by automatic annotation (unreviewed entries).

Other members. Genes: BLA29_014695 (A0A1Y3AMI5)
